KBase model GCF_000024165.1: Cysteine and methionine metabolism
Organism: Candidatus Accumulibacter phosphatis
14 reactions and 18 genes.
The model file names no subsystems; reactions are grouped by the subsystem or pathway that their identifiers have in BiGG, VMH, KEGG or MetaCyc, so a group may be only a fragment of its pathway.

1. acetyl-CoA:L-serine O-acetyltransferase (rxn00423_c0), EC 2.3.1.30
   Acetyl-CoA + L-Serine → CoA + O-Acetyl-L-serine  (cytosol)
   Genes: CAP2UW1_RS10030

2. O3-acetyl-L-serine:hydrogen-sulfide 2-amino-2-carboxyethyltransferase (rxn00649_c0), EC 2.5.1.47, 2.5.1.65
   H2S + O-Acetyl-L-serine → Acetate + L-Cysteine  (cytosol)
   Genes: CAP2UW1_RS02235 or (CAP2UW1_RS19990 and CAP2UW1_RS14410)

3. 5-Methylthio-5-deoxy-D-ribose-1-phosphate ketol-isomerase (rxn03057_c0), EC 5.3.1.23
   methylthioribose-1-phosphate ⇌ methylthioribulose-1-phosphate  (cytosol)
   Genes: CAP2UW1_RS13555

4. O4-succinyl-L-homoserine:hydrogen sulfide S-(3-amino-3-carboxypropyl)transferase (rxn05957_c0), EC 2.5.1.-, 2.5.1.48
   H2S + O-Succinyl-L-homoserine → Succinate + Homocysteine  (cytosol)
   Genes: CAP2UW1_RS05135 and CAP2UW1_RS06165 and CAP2UW1_RS00950

5. 5-Methyltetrahydrofolate:L-homocysteine S-methyltransferase (rxn00693_c0), EC 2.1.1.13
   Homocysteine + 5-Methyltetrahydrofolate ⇌ L-Methionine + Tetrahydrofolate  (cytosol)
   Genes: CAP2UW1_RS01105

6. ATP:L-methionine S-adenosyltransferase (rxn00126_c0), EC 2.5.1.6
   H2O + ATP + L-Methionine → Phosphate + PPi + S-Adenosyl-L-methionine + H+  (cytosol)
   Genes: CAP2UW1_RS20860

7. S-adenosyl-L-methionine carboxy-lyase [(5-deoxy-5-adenosyl)(3-aminopropyl)methylsulfonium-forming] (rxn00127_c0), EC 4.1.1.50
   S-Adenosyl-L-methionine + H+ → CO2 + S-Adenosylmethioninamine  (cytosol)
   Genes: CAP2UW1_RS03770

8. S-Adenosylmethioninamine:putrescine 3-aminopropyltransferase (rxn01406_c0), EC 2.5.1.16
   Putrescine + S-Adenosylmethioninamine → H+ + 5-Methylthioadenosine + Spermidine  (cytosol)
   Genes: CAP2UW1_RS02715 and CAP2UW1_RS03710

9. L-methionine:oxidized-thioredoxin S-oxidoreductase (rxn06077_c0), EC 1.8.4.13, 1.8.4.14
   H2O + L-Methionine + trdox ⇌ L-Methionine S-oxide + trdrd  (cytosol)
   Genes: CAP2UW1_RS11360 and CAP2UW1_RS18465

10. O-acetyl-L-homoserine acetate-lyase (L-homocysteine forming) (rxn06078_c0)
   H2S2O3 + O-Acetyl-L-homoserine + trdrd → Acetate + H+ + Sulfite + Homocysteine + trdox  (cytosol)
   Genes: CAP2UW1_RS05135 and CAP2UW1_RS06165 and CAP2UW1_RS00950

11. S-Adenosyl-L-homocysteine hydrolase (rxn00141_c0), EC 3.3.1.1
   H2O + S-Adenosyl-homocysteine ⇌ Homocysteine + Adenosine  (cytosol)
   Genes: CAP2UW1_RS02005

12. 2-keto-4-methylthiobutyrate transamination (rxn05108_c0), EC 2.6.1.5, 2.6.1.57
   L-Glutamate + 4-methylthio 2-oxobutyrate ⇌ 2-Oxoglutarate + L-Methionine  (cytosol)
   Genes: CAP2UW1_RS09445

13. Acetyl-CoA:L-homoserine O-acetyltransferase (rxn01303_c0), EC 2.3.1.31
   Acetyl-CoA + L-Homoserine → CoA + O-Acetyl-L-homoserine  (cytosol)
   Genes: CAP2UW1_RS03390

14. O-acetyl-L-homoserine:hydrogen sulfide S-(3-amino-3-carboxypropyl)transferase (rxn00952_c0), EC 2.5.1.49, 4.2.99.10
   H2S + O-Acetyl-L-homoserine → Acetate + Homocysteine  (cytosol)
   Genes: CAP2UW1_RS05135 and CAP2UW1_RS06165 and CAP2UW1_RS00950